# Polr3h
Organism: Mus musculus (translated from human by orthology)
Identifier: Q9D2C6
Protein name: DNA-directed RNA polymerase III subunit RPC8

Regulation collected from pathway and interaction resources:
1. Signalling regulators without a cited paper, each activates Polr3h: Nfia, Nfic, Nfix, Ssb [Wang]
2. Binding partners, no direction known: Crcp [HINT, HPRD; PMID 33335104, 33558764, 33558766, 33674783, 33961781, 34675218, 35271311, 37165065, 12391170]; Polr2e [HINT, Wang; PMID 33558764, 33961781, 35271311]; Polr2f [HINT, Wang; PMID 26496610, 33335104, 33558764, 33558766, 33674783, 33961781, 34675218, 35271311, 37165065]; Polr2h [HINT, Wang; PMID 33961781, 35271311]; Polr2l [HINT, Wang; PMID 33961781, 35271311]; Polr3a [HINT, Wang; PMID 33335104, 33558764, 33558766, 33674783, 33961781, 34675218, 35271311, 37165065]; Polr3b [HINT, Wang; PMID 33335104, 33558764, 33558766, 33674783, 33961781, 34675218, 35271311, 37165065]; Polr3d [HINT, Wang; PMID 33961781, 35271311]; Polr3e [HINT, Wang; PMID 26496610, 33961781, 35271311]; Polr3f [HINT, Wang; PMID 33961781, 35271311]; Polr3g [HINT, InnateDB; PMID 33558764, 33558766, 33674783, 33961781, 34675218, 35271311, 37165065, 19631370]